MapMan bin: Photosynthesis > photophosphorylation > linear electron flow > ferredoxin-NADP reductase (FNR) activity > FNR-regulatory protein (LIR1)
Species: Marchantia polymorpha
Database: MapMan bin assignment (PLAZA 5.0)
Identifier: 1.1.5.2.3
Parent bin: Photosynthesis > photophosphorylation > linear electron flow > ferredoxin-NADP reductase (FNR) activity

Genes assigned to this bin (1):
- Mapoly0029s0093
